Glycerolipid metabolism in Trichinella nelsoni

Class: Lipid metabolism. Proteins placed by automatic annotation (unreviewed entries).

Other members. Genes: Dgat1 (T07_481, A0A0V0SP24)
